Prephenate biosynthesis in Collimonas fungivorans Ter331

Class: Metabolic intermediate biosynthesis. Proteins placed by automatic annotation (unreviewed entries).

Sub-pathway: prephenate from chorismate
Step 1 of 1: chorismate mutase (EC 5.4.99.5); prephenate dehydratase (EC 4.2.1.51). Genes: pheA (CFU_3754, G0ADN6)
  chorismate = prephenate [RHEA:13897]
  prephenate + H(+) = 3-phenylpyruvate + CO2 + H2O [RHEA:21648]

Not placed at a step:
Other members. Genes: aroH (CFU_2381, G0AC11)
